Reactions with no subsystem in Oceanimonas sp. (strain GK1) (part 4 of 6)
Subsystem of Path2Models BMID000000141994, a genome-scale metabolic model of Oceanimonas sp. (strain GK1). It holds 809 reactions and 533 genes.

- H(+) + S-adenosyl-L-homocysteine + menaquinol-8 <-> S-adenosyl-L-methionine + 2-demethylmenaquinol-8 in the intracellular. MNXR710_i (EC 2.1.1.163), encoded by MetaCyc_GI6E_163_MONOMER.
- H(+) + 1,4-dihydroxy-2-naphthoate + all-trans-Octaprenyl diphosphate <-> diphosphate(3-) + CO(2) + 2-demethylmenaquinol-8 in the intracellular. MNXR55224_i (EC 2.5.1.74), encoded by MetaCyc_GI6E_343_MONOMER.
- CO(2) + Cl(-) + protoanemonin <-> (2-chloro-5-oxo-2,5-dihydro-2-furyl)acetate in the intracellular. MNXR24053_i, encoded by MetaCyc_GI6E_354_MONOMER.
- H2O + (2-chloro-5-oxo-2,5-dihydro-2-furyl)acetate <-> 2 H(+) + Cl(-) + maleylacetate in the intracellular. MNXR13050_i, no gene assigned.
- H(+) + a hexanoyl-[acp] + malonyl-CoA <-> CoA + CO(2) + a 3-oxo-octanoyl-[acp] in the intracellular. MNXR63793_i (EC 2.3.1.41), encoded by MetaCyc_GI6E_2050_MONOMER.
- CO(2) + a 3-oxo-octanoyl-[acp] + holo-[acyl-carrier protein] <-> a malonyl-[acp] + a hexanoyl-[acp] in the intracellular. MNXR37881_i (EC 2.3.1.41), no gene assigned.
- a cis-delta19-C38:1-[acp] + a malonyl-[acp] <-> a cis-delta21-3-oxo-C40:1-[acp] + CO(2) + holo-[acyl-carrier protein] in the intracellular. MNXR64018_i (EC 2.3.1.41), no gene assigned.
- CO(2) + a 3-oxo-dodecanoyl-[acp] + holo-[acyl-carrier protein] <-> a decanoyl-[acp] + a malonyl-[acp] in the intracellular. MNXR37883_i (EC 2.3.1.41), no gene assigned.
- H(+) + a decanoyl-[acp] + malonyl-CoA <-> CoA + CO(2) + a 3-oxo-dodecanoyl-[acp] in the intracellular. MNXR63795_i (EC 2.3.1.41), encoded by MetaCyc_GI6E_2050_MONOMER.
- 2 H(+) + L-2-amino-3-oxobutanoate <-> ammonioacetone + CO(2) in the intracellular. R03758 (EC 1.1.1.103), no gene assigned. KEGG R03758.
- H(+) + an octanoyl-[acp] + malonyl-CoA <-> CoA + CO(2) + a 3-oxo-decanoyl-[acp] in the intracellular. MNXR63794_i (EC 2.3.1.41), encoded by MetaCyc_GI6E_2050_MONOMER.
- CO(2) + a 3-oxo-decanoyl-[acp] + holo-[acyl-carrier protein] <-> an octanoyl-[acp] + a malonyl-[acp] in the intracellular. MNXR37882_i (EC 2.3.1.41), no gene assigned.
- CO(2) + a 3-oxo-myristoyl-[acp] + holo-[acyl-carrier protein] <-> a dodecanoyl-[acp] + a malonyl-[acp] in the intracellular. MNXR37884_i (EC 2.3.1.41), no gene assigned.
- H(+) + holo-[acyl-carrier protein] + malonyl-CoA <-> CoA + a malonyl-[acp] in the intracellular. MNXR62017_i (EC 2.3.1.39), encoded by MetaCyc_GI6E_2047_MONOMER.
- a 3-oxo-glutaryl-[acp] methyl ester + CoA + CO(2) <-> a malonyl-[acp] + malonyl-CoA methyl ester in the intracellular. MNXR62388_i (EC 2.3.1.180), no gene assigned.
- CO(2) + an acetoacetyl-[acp] + holo-[acyl-carrier protein] <-> acetyl-[acyl-carrier protein] + a malonyl-[acp] in the intracellular. MNXR47463_i (EC 2.3.1.41), encoded by MetaCyc_GI6E_2046_MONOMER or MetaCyc_GI6E_2461_MONOMER or MetaCyc_GI6E_2831_MONOMER.
- CO(2) + a 3-oxoacyl-[acp] + holo-[acyl-carrier protein] <-> a 2,3,4-saturated fatty acyl-[acp] + a malonyl-[acp] in the intracellular. MNXR36837_i (EC 2.3.1.41), encoded by MetaCyc_GI6E_2046_MONOMER or MetaCyc_GI6E_2461_MONOMER or MetaCyc_GI6E_2831_MONOMER.
- CoA + CO(2) + an acetoacetyl-[acp] <-> acetyl-CoA(4-) + a malonyl-[acp] in the intracellular. MNXR19386_i (EC 2.3.1.180), encoded by MetaCyc_GI6E_2046_MONOMER or MetaCyc_GI6E_2831_MONOMER.
- CoA + CO(2) + a 3-oxo-behenoyl-[acp] <-> icosanoyl-CoA(4-) + a malonyl-[acp] in the intracellular. MNXR24531_i (EC 2.3.1.41), encoded by MetaCyc_GI6E_2046_MONOMER or MetaCyc_GI6E_2050_MONOMER or MetaCyc_GI6E_2831_MONOMER.
- a cis-Δ3-decenoyl-[acp] + a malonyl-[acp] <-> a 3-oxo-cis-Δ5-dodecenoyl-[acp] + CO(2) + holo-[acyl-carrier protein] in the intracellular. MNXR37931_i, encoded by MetaCyc_GI6E_2046_MONOMER or MetaCyc_GI6E_2050_MONOMER or MetaCyc_GI6E_2831_MONOMER.
- holo-[acyl-carrier protein] + Kdo2-lipid A(6-) <-> (KDO)2-(lauroyl)-lipid IVA + a myristoyl-[acp] in the intracellular. MNXR37201_i (EC 2.3.1.-), encoded by MetaCyc_GI6E_1988_MONOMER.
- (KDO)2-(palmitoleoyl-myristoyl)-lipid A + holo-[acyl-carrier protein] <-> a myristoyl-[acp] + (KDO)2-(palmitoleoyl)-lipid IVA in the intracellular. MNXR37202_i (EC 2.3.1.-), encoded by MetaCyc_GI6E_1988_MONOMER.
- 1-palmitoyl-sn-glycerol 3-phosphate + a palmitoyl-[acp] <-> dipalmitoyl phosphatidate + holo-[acyl-carrier protein] in the intracellular. MNXR38007_i (EC 2.3.1.51), no gene assigned.
- intracellular S0 + holo-[acyl-carrier protein] <-> a perthiol + intracellular S0 in the intracellular. MNXR37479_i, no gene assigned.
- a DsrEFH complex + a perthiol <-> [DsrEFH complex] persulfide + holo-[acyl-carrier protein] in the intracellular. MNXR37480_i, no gene assigned.
- a DsrEFH complex + [DsrC] persulfide <-> [DsrEFH complex] persulfide + a DsrC sulfur carrier protein in the intracellular. MNXR21810_i, no gene assigned.
- a DsrC protein with an intramolecular disulfide bond <-> a DsrC sulfur carrier protein in the intracellular. MNXR21792_i, no gene assigned.
- 3 H2O + [DsrC] persulfide <-> HSO(3)(-) + a DsrC sulfur carrier protein in the intracellular. MNXR21790_i (EC 1.8.99.1), encoded by MetaCyc_GI6E_777_MONOMER.
- H(+) + 2 H(+) + 2 Fe(2+) + sulfate <-> 2 Fe(3+) + H2O + HSO(3)(-) in the intracellular. MNXR20355_i, encoded by MetaCyc_GI6E_713_MONOMER.
- 2 Fe(2+) + 2 dioxygen <-> 2 Fe(3+) + 2 superoxide in the intracellular. MNXR22215_i, no gene assigned.
- H(+) + Fe(2+) + hydrogen peroxide <-> Fe(3+) + H2O + hydroxyl in the intracellular. MNXR62621_i, no gene assigned.
- H(+) + 8-oxo-dGTP <-> dGTP(3-) + hydroxyl in the intracellular. MNXR62372_i, no gene assigned.
- H(+) + 8-oxo-GTP <-> GTP + hydroxyl in the intracellular. MNXR62371_i, no gene assigned.
- 2 H(+) + AMP + HSO(3)(-) + an oxidized electron acceptor <-> AH2 + adenosine 5'-phosphosulfate in the intracellular. AMP,sulfite:acceptor oxidoreductase (adenosine-5'-phosphosulfate-forming) (EC 1.8.99.2), encoded by MetaCyc_GI6E_778_MONOMER. KEGG R00860.
- H2O + 4-methylphenol + an oxidized electron acceptor <-> 2 H(+) + AH2 + 4-hydroxybenzaldehyde in the intracellular. 4-cresol:acceptor oxidoreductase (methyl-hydroxylating) (EC 1.17.99.1), encoded by MetaCyc_GI6E_2965_MONOMER or MetaCyc_GI6E_2967_MONOMER. KEGG R07223.
- H2O + hydroxylamine + an oxidized electron acceptor <-> NH4(+) + AH2 + dioxygen in the intracellular. ammonia monooxygenase (EC 1.14.99.39), no gene assigned. KEGG R09519.
- 2 H(+) + ascorbate + an oxidized electron acceptor <-> AH2 + Ascorbate radical in the intracellular. MNXR62255_i, no gene assigned.
- 2 H(+) + 2-iminoacetate + 5'-deoxyadenosine + L-methionine zwitterion + 4-methylphenol + an oxidized electron acceptor <-> S-adenosyl-L-methionine + AH2 + L-tyrosine zwitterion in the intracellular. MNXR57578_i (EC 4.1.99.19), encoded by MetaCyc_GI6E_337_MONOMER.
- tetrathionate(2-) + AH2 <-> 2 trioxidosulfanidosulfate(1-) + an oxidized electron acceptor in the intracellular. MNXR63511_i (EC 1.97.1.-), encoded by MetaCyc_GI6E_1728_MONOMER or MetaCyc_GI6E_1730_MONOMER.
- AH2 + poly(sulfide) macromolecule <-> poly(sulfide) macromolecule + hydrogen sulfide + an oxidized electron acceptor in the intracellular. MNXR63485_i (EC 1.97.1.3), encoded by MetaCyc_GI6E_1729_MONOMER.
- H(+) + poly(sulfide) macromolecule <-> elemental sulfur + hydrogen sulfide in the intracellular. MNXR37787_i, no gene assigned.
- a DsrC protein with an intramolecular disulfide bond + hydrogen sulfide <-> [DsrC] persulfide in the intracellular. MNXR37478_i, no gene assigned.
- 3 H2O + [DsrC] persulfide <-> HSO(3)(-) + a DsrC protein with an intramolecular disulfide bond in the intracellular. MNXR21811_i (EC 1.8.99.1), encoded by MetaCyc_GI6E_777_MONOMER.
- H(+) + HSO(3)(-) <-> HSO(3)(-) in the intracellular. MNXR23192_i, no gene assigned.
- H(+) + AMP + thioredoxin disulfide + HSO(3)(-) <-> thioredoxin + adenosine 5'-phosphosulfate in the intracellular. AMP,sulfite:thioredoxin-disulfide oxidoreductase(adenosine-5'-phosphosulfate-forming) (EC 1.8.4.10), encoded by MetaCyc_GI6E_778_MONOMER. KEGG R07176.
- thioredoxin + L-methionine (S)-S-oxide zwitterion <-> thioredoxin disulfide + H2O + L-methionine zwitterion in the intracellular. L-methionine:thioredoxin-disulfide S-oxidoreductase (EC 1.8.4.11, 1.8.4.13), encoded by MetaCyc_GI6E_1890_MONOMER. KEGG R07606.
- thioredoxin + a protein-L-methionine-(S)-S-oxide <-> thioredoxin disulfide + H2O + L-methionine zwitterion in the intracellular. MNXR63596_i (EC 1.8.4.11), encoded by MetaCyc_GI6E_1717_MONOMER.
- thioredoxin + a protein-L-methionine-(R)-S-oxide <-> thioredoxin disulfide + H2O + L-methionine zwitterion in the intracellular. MNXR61474_i (EC 1.8.4.12), encoded by MetaCyc_GI6E_1716_MONOMER or MetaCyc_GI6E_1717_MONOMER.
- thioredoxin <-> thioredoxin disulfide + 2 e(-) in the intracellular. MNXR64198_i, no gene assigned.
- thioredoxin + ribonucleoside diphosphate <-> thioredoxin disulfide + H2O + 2'-deoxyribonucleoside diphosphate in the intracellular. 2'-Deoxyribonucleoside diphosphate:oxidized-thioredoxin 2'-oxidoreductase (EC 1.17.4.1), encoded by MetaCyc_GI6E_2348_MONOMER or MetaCyc_GI6E_2349_MONOMER. KEGG R04294.
- H(+) + N4-methylcytidine1402 in 16S rRNA + S-adenosyl-L-homocysteine <-> S-adenosyl-L-methionine + cytidine1402 in 16S rRNA in the intracellular. MNXR62420_i (EC 2.1.1.199), encoded by MetaCyc_GI6E_902_MONOMER.
- S-adenosyl-L-homocysteine + a methylated methyl acceptor <-> S-adenosyl-L-methionine + a demethylated methyl acceptor in the intracellular. MNXR49698_i (EC 2.1.1.-), no gene assigned.
- H(+) + S-adenosyl-L-homocysteine + ubiquinol-8 <-> S-adenosyl-L-methionine + 3-demethylubiquinol-8 in the intracellular. MNXR1632_i (EC 2.1.1.64), encoded by MetaCyc_GI6E_2346_MONOMER.
- precorrin-7: C44H52N4O14 + S-adenosyl-L-methionine <-> precorrin-8X(7-) + S-adenosyl-L-homocysteine + 2 H(+) in the intracellular. RXN-13826, no gene assigned.
- precorrin-6B + S-adenosyl-L-methionine <-> precorrin-7: C44H52N4O14 + S-adenosyl-L-homocysteine + CO(2) + 3 H(+) in the intracellular. RXN-13824, no gene assigned.
- H(+) + S-adenosyl-L-homocysteine + acetate + precorrin-6A <-> precorrin-5(8-) + S-adenosyl-L-methionine + H2O in the intracellular. MNXR32316_i (EC 2.1.1.152), no gene assigned.
- 2 H(+) + precorrin-4(8-) + S-adenosyl-L-homocysteine <-> S-adenosyl-L-methionine + precorrin-3B in the intracellular. MNXR36765_i (EC 2.1.1.131), no gene assigned.
- H2O + NAD(+) + precorrin-3B <-> H(+) + NADH(2-) + precorrin-3A(7-) + dioxygen in the intracellular. MNXR37261_i (EC 1.14.13.83), no gene assigned.
- NADH(2-) + H2O <-> (6S)-6beta-hydroxy-1,4,5,6-tetrahydronicotinamide adenine dinucleotide in the intracellular. MNXR22348_i, no gene assigned.
- H2O + trimethylamine + NAD(+) <-> 2 H(+) + NADH(2-) + trimethylamine N-oxide in the intracellular. NADH:trimethylamine-N-oxide oxidoreductase (EC 1.6.6.9, 1.7.2.3), encoded by MetaCyc_GI6E_749_MONOMER or MetaCyc_GI6E_1848_MONOMER. KEGG R02559.
- NADH(2-) + H2O <-> (6R)-6beta-hydroxy-1,4,5,6-tetrahydronicotinamide adenine dinucleotide in the intracellular. MNXR22349_i, no gene assigned.
- H(+) + NADH(2-) + 3-methylthiopropanal <-> 3-methylthiopropanol + NAD(+) in the intracellular. MNXR22914_i (EC 1.1.1.1), encoded by MetaCyc_GI6E_1831_MONOMER.
- H(+) + NADH(2-) + ketone <-> a secondary alcohol + NAD(+) in the intracellular. Secondary_alcohol:NAD+ oxidoreductase (EC 1.1.1.1, 1.1.1.-), encoded by MetaCyc_GI6E_1831_MONOMER. KEGG R00624.
- H(+) + NADH(2-) + 3-methoxy-4-hydroxyphenylglycolaldehyde <-> 3-methoxy-4-hydroxyphenylglycol + NAD(+) in the intracellular. MNXR21100_i (EC 1.1.1.1), encoded by MetaCyc_GI6E_1831_MONOMER.
- phytol + NAD(+) <-> phytenal: C20H38O + NADH(2-) + H(+) in the intracellular. RXN66-478, encoded by MetaCyc_GI6E_1831_MONOMER.
- H(+) + NADH(2-) + 3-methylbutanal <-> isoamylol + NAD(+) in the intracellular. 3-Methylbutanol:NAD(P) oxidoreductase (EC 1.1.1.1, 1.1.1.265), encoded by MetaCyc_GI6E_1831_MONOMER. KEGG R05685.
- H(+) + NADH(2-) + 3-indoleglycolaldehyde <-> NAD(+) + indole-3-glycol in the intracellular. MNXR22689_i (EC 1.1.1.1), encoded by MetaCyc_GI6E_1831_MONOMER.
- H(+) + NADH(2-) + 2-methylbutanal <-> 2-methylbutan-1-ol + NAD(+) in the intracellular. MNXR22908_i (EC 1.1.1.1), encoded by MetaCyc_GI6E_1831_MONOMER.
- H(+) + NADH(2-) + (5-hydroxyindol-3-yl)acetaldehyde <-> NAD(+) + 5-hydroxytryptophol in the intracellular. MNXR21032_i (EC 1.1.1.1), encoded by MetaCyc_GI6E_1831_MONOMER.
- H(+) + NADH(2-) + 3-oxo-fatty acyl-CoA(4-) <-> a (3S)-3-hydroxyacyl-CoA + NAD(+) in the intracellular. MNXR61444_i (EC 1.1.1.211, 1.1.1.35), encoded by MetaCyc_GI6E_379_MONOMER.
- a (3R)-3-hydroxyacyl-CoA <-> a (3S)-3-hydroxyacyl-CoA in the intracellular. MNXR20609_i (EC 5.1.2.3), encoded by MetaCyc_GI6E_379_MONOMER.
- H2O + a trans-2-enoyl-CoA <-> a (3S)-3-hydroxyacyl-CoA in the intracellular. MNXR20333_i (EC 4.2.1.17, 4.2.1.74), encoded by MetaCyc_GI6E_3143_MONOMER or MetaCyc_GI6E_3144_MONOMER or MetaCyc_GI6E_3150_MONOMER or MetaCyc_GI6E_3284_MONOMER.
- H(+) + NADH(2-) + 3-oxo-3-phenylpropionyl-CoA <-> 3-hydroxy-3-phenylpropionyl-CoA + NAD(+) in the intracellular. MNXR62092_i, no gene assigned.
- H2O + (E)-cinnamoyl-CoA(4-) <-> 3-hydroxy-3-phenylpropionyl-CoA in the intracellular. MNXR22491_i, no gene assigned.
- H(+) + 3-oxo-3-phenylpropionyl-CoA + NADPH <-> 3-hydroxy-3-phenylpropionyl-CoA + NADP(+) in the intracellular. MNXR63197_i, no gene assigned.
- H(+) + NADPH + a 3-oxoacyl-[acp] <-> NADP(+) + a (3R)-3-hydroxyacyl-[acyl-carrier protein] in the intracellular. MNXR19616_i (EC 1.1.1.100), no gene assigned.
- H2O + a trans-2-enoyl-[acyl-carrier protein] <-> a (3R)-3-hydroxyacyl-[acyl-carrier protein] in the intracellular. MNXR19611_i (EC 4.2.1.59), no gene assigned.
- H(+) + (S)-2-hydroxy-2-ethyl-3-oxobutanoate + NADPH <-> (2R,3R)-2,3-dihydroxy-3-methylpentanoate + NADP(+) in the intracellular. MNXR3146_i (EC 1.1.1.86), encoded by MetaCyc_GI6E_144_MONOMER.
- H(+) + a 3-oxo-cis-vaccenoyl-[acp] + NADPH <-> a (R)-3-hydroxy-cis-vaccenoyl-[acp] + NADP(+) in the intracellular. MNXR23892_i (EC 1.1.1.100), no gene assigned.
- a (R)-3-hydroxy-cis-vaccenoyl-[acp] <-> a cis-vaccen-2-enoyl-[acp] + H2O in the intracellular. MNXR23893_i (EC 4.2.1.59), no gene assigned.
- 5,6,7,8-tetrahydrobiopterin + 2 NADP(+) <-> 2 H(+) + biopterin + 2 NADPH in the intracellular. 5,6,7,8-Tetrahydrobiopterin:NADP+ oxidoreductase (EC 1.5.1.33), encoded by MetaCyc_GI6E_2106_MONOMER. KEGG R01812.
- 2 H(+) + NADPH + 4-oxo-4-(pyridin-3-yl)butanoate <-> 4-oxo-4-(pyridin-3-yl)butanal + H2O + NADP(+) in the intracellular. 3-succinoylsemialdehyde-pyridine dehydrogenase (EC 1.2.1.83), no gene assigned. KEGG R10105.
- H2O + dioxygen + pseudooxynicotine <-> 4-oxo-4-(pyridin-3-yl)butanal + hydrogen peroxide + methylammonium in the intracellular. pesudooxynicotine oxidase (EC 1.4.3.24), no gene assigned. KEGG R10103.
- H2O + sarcosine + dioxygen <-> hydrogen peroxide + methylammonium + glyoxylate in the intracellular. sarcosine:oxygen oxidoreductase (deaminating) (EC 1.4.3.19), encoded by MetaCyc_GI6E_282_MONOMER or MetaCyc_GI6E_1698_MONOMER or MetaCyc_GI6E_1699_MONOMER or MetaCyc_GI6E_1700_MONOMER or MetaCyc_GI6E_1701_MONOMER. KEGG R05862.
- H2O + ammoniodiacetate <-> 2 H(+) + glycine + glyoxylate in the intracellular. MNXR23967_i, no gene assigned.
- 2 H2O + acetyl-CoA(4-) <-> 5 H(+) + CoA + glyoxylate in the intracellular. MNXR22522_i, no gene assigned.
- H(+) + 2-iminoacetate + hydrogen peroxide <-> glycine + dioxygen in the intracellular. MNXR22261_i (EC 1.4.3.19), encoded by MetaCyc_GI6E_282_MONOMER.
- H(+) + glycine + succinyl-CoA <-> CoA + CO(2) + 5-aminolevulinate in the intracellular. MNXR61836_i (EC 2.3.1.37), encoded by MetaCyc_GI6E_668_MONOMER.
- H(+) + a dodecanoyl-[acp] + malonyl-CoA <-> CoA + CO(2) + a 3-oxo-myristoyl-[acp] in the intracellular. MNXR63796_i (EC 2.3.1.41), encoded by MetaCyc_GI6E_2050_MONOMER.
- H(+) + H(+) + 3-ureido-isobutyrate + H2O <-> CO(2) + NH4(+) + (R)-3-aminoisobutyric acid zwitterion in the intracellular. MNXR55115_i (EC 3.5.1.6), encoded by MetaCyc_GI6E_2269_MONOMER.
- H(+) + acetyl-CoA(4-) + malonyl-CoA <-> CoA + CO(2) + acetoacetyl-CoA in the intracellular. MNXR62395_i (EC 2.3.1.194), encoded by MetaCyc_GI6E_3082_MONOMER.
- H(+) + NADPH + acetoacetyl-CoA <-> (R)-3-hydroxybutanoyl-CoA(4-) + NADP(+) in the intracellular. MNXR63284_i (EC 1.1.1.36), no gene assigned.
- 2 H(+) + 4-(dimethylamino)azobenzene + 2 NADPH <-> N,N-dimethyl-1,4-phenylenediamine + 2 NADP(+) + aniline in the intracellular. N,N-dimethyl-1,4-phenylenediamine, aniline:NADP+ oxidoreductase (EC 1.7.1.6), encoded by MetaCyc_GI6E_2096_MONOMER. KEGG R05711.
- (4S)-4-hydroxy-2,3,4,5-tetrahydro-(2S)-dipicolinate + NADPH + H(+) <-> (S)-2,3,4,5-tetrahydrodipicolinate(2-) + NADP(+) + H2O in the intracellular. RXN-14014, encoded by MetaCyc_GI6E_2549_MONOMER.
- H(+) + trans-Δ2, cis-Δ4-decadienoyl-CoA + NADPH <-> NADP(+) + trans-dec-2-enoyl-CoA in the intracellular. MNXR20300_i (EC 1.3.1.34), encoded by MetaCyc_GI6E_2543_MONOMER.
- H(+) + NADP(+) + a trans-3-enoyl-CoA <-> a 2-trans-4-cis-dienoyl-CoA + NADPH in the intracellular. MNXR22954_i (EC 1.3.1.34), encoded by MetaCyc_GI6E_2543_MONOMER.
- H(+) + NADPH + S-formylglutathionate(1-) <-> S-(hydroxymethyl)glutathione(1-) + NADP(+) in the intracellular. S-(hydroxymethyl)glutathione:NADP+ oxidoreductase (EC 1.1.1.284), encoded by MetaCyc_GI6E_3071_MONOMER. KEGG R07140.
- H(+) + NADPH + selenodiglutathione(2-) <-> H(+) + NADP(+) + glutathione + glutathioselenol(1-) in the intracellular. MNXR62701_i, no gene assigned.
- H(+) + N-acetyl-L-2-aminoadipate 6-phosphate + NADPH <-> N-acetyl-L-2-aminoadipate semialdehyde + NADP(+) + phosphate in the intracellular. MNXR22677_i, encoded by MetaCyc_GI6E_202_MONOMER.
- 2 H(+) + riboflavin + NADPH <-> H(+) + reduced riboflavin + NADP(+) in the intracellular. reduced-riboflavin:NADP+ oxidoreductase (EC 1.5.1.30, 1.5.1.41), encoded by MetaCyc_GI6E_148_MONOMER or MetaCyc_GI6E_1906_MONOMER. KEGG R05707.
- H(+) + 3alpha,12alpha-dihydroxy-7-oxo-5beta-cholanate + NADPH <-> 7-epicholate + NADP(+) in the intracellular. MNXR9994_i (EC 1.1.1.201), no gene assigned.
- H(+) + 3alpha,7alpha-dihydroxy-12-oxo-5beta-cholanate + NADPH <-> 3alpha,7alpha,12beta-trihydroxy-5beta-cholanate + NADP(+) in the intracellular. 12beta-hydroxysteroid:NADP+ 12-oxidoreductase (EC 1.1.1.238), no gene assigned. KEGG R03495.
- H(+) + NADPH + succinyl-CoA <-> CoA + 4-oxobutanoate + NADP(+) in the intracellular. MNXR63636_i (EC 1.2.1.76), encoded by MetaCyc_GI6E_1183_MONOMER or MetaCyc_GI6E_2934_MONOMER.
- H(+) + aldehyde + NADPH <-> NADP(+) + a primary alcohol in the intracellular. primary_alcohol:NADP+ oxidoreductase (EC 1.1.1.2, 1.1.1.71), encoded by MetaCyc_GI6E_1831_MONOMER. KEGG R00625, R07328.
- H2O + glycerol 1-phosphodiester <-> H(+) + sn-glycerol 3-phosphate(2-) + a primary alcohol in the intracellular. Glycerophosphodiester glycerophosphohydrolase (EC 3.1.4.46), encoded by MetaCyc_GI6E_2863_MONOMER. KEGG R00857.
- a primary alcohol + 2 an oxidized cytochrome c550 <-> aldehyde + 2 a reduced cytochrome c550 in the intracellular. MNXR37387_i (EC 1.1.2.8), encoded by MetaCyc_GI6E_1831_MONOMER.
- H2O + dioxygen + an alkylamine <-> H(+) + NH4(+) + hydrogen peroxide + aldehyde in the intracellular. RCH2NH2:oxygen oxidoreductase(deaminating)(flavin-containing) (EC 1.4.3.10, 1.4.3.12, 1.4.3.21, 1.4.3.22, 1.4.3.4, 1.4.3.5, 1.4.3.8), encoded by MetaCyc_GI6E_2564_MONOMER. KEGG R01853, R06133.
- a primary alcohol + an oxidized azurin <-> aldehyde + a reduced azurin in the intracellular. alcohol:azurin oxidoreductase (EC 1.1.9.1), encoded by MetaCyc_GI6E_1831_MONOMER. KEGG R09480.
- 2 an oxidized cytochrome cL + a primary alcohol <-> 2 a reduced cytochrome cL + aldehyde in the intracellular. MNXR37386_i (EC 1.1.2.7), encoded by MetaCyc_GI6E_1831_MONOMER.
- H(+) + H2O + 5-nitroanthranilate <-> NH4(+) + 5-nitrosalicylate in the intracellular. 5-nitroanthranilate aminohydrolase (EC 3.5.99.8), no gene assigned. KEGG R09661.
- H(+) + nitrite + 2-oxo-3-(5-oxofuran-2-ylidene)propanoate <-> dioxygen + 5-nitrosalicylate in the intracellular. 5-nitrosalicylate dioxygenase (EC 1.13.11.64), no gene assigned. KEGG R10109.
- a 7,8-dihydroxy-long-chain acyl-[acp]: + dioxygen + a reduced flavodoxin <-> 7-oxoheptanoyl-[acyl-carrier-protein]: + an n-alkanal + 2 H2O + an oxidized flavodoxin in the intracellular. RXN-13991, no gene assigned.
- a 7-hydroxy-long-chain acyl-[acp]: + a reduced flavodoxin + dioxygen <-> a 7,8-dihydroxy-long-chain acyl-[acp]: + an oxidized flavodoxin + H2O in the intracellular. RXN-13836, no gene assigned.
- acyl-[acyl-carrier protein] + a reduced flavodoxin + dioxygen <-> a 7-hydroxy-long-chain acyl-[acp]: + an oxidized flavodoxin + H2O in the intracellular. RXN-13835, no gene assigned.
- H2O + dioxygen + a D-amino acid <-> NH4(+) + hydrogen peroxide + a 2-oxocarboxylate in the intracellular. D-Amino-acid:oxygen oxidoreductase (deaminating) (EC 1.4.3.2, 1.4.3.3), encoded by MetaCyc_GI6E_282_MONOMER. KEGG R01340.
- H2O + an electron-transfer-related quinone + a D-amino acid <-> NH4(+) + a 2-oxocarboxylate + an electron-transfer-related quinol in the intracellular. MNXR62325_i (EC 1.4.5.1), encoded by MetaCyc_GI6E_1996_MONOMER.
- pyruvate + an electron-transfer-related quinol <-> an electron-transfer-related quinone + (R)-lactate in the intracellular. MNXR49244_i (EC 1.1.5.-), no gene assigned.
- glycerone phosphate + an electron-transfer-related quinol <-> an electron-transfer-related quinone + sn-glycerol 3-phosphate(2-) in the intracellular. MNXR49865_i (EC 1.1.5.3), encoded by MetaCyc_GI6E_2015_MONOMER.
- NH4(+) + pyruvate + an electron-transfer-related quinol <-> D-alanine zwitterion + H2O + an electron-transfer-related quinone in the intracellular. MNXR49238_i (EC 1.4.5.-), no gene assigned.
- D-alanine zwitterion + UDP-N-acetylmuramoyl-L-alanyl-D-glutamyl-meso-2,6-diaminoheptanedioate-D-alanine(4-) <-> UDP-N-acetylmuramoyl-L-alanyl-D-glutamyl-6-carboxy-L-lysyl-D-alanyl-D-alanine + H2O in the intracellular. UDP-N-acetylmuramoyl-L-alanyl-D-glutamyl-6-carboxy-L-lysyl-D-alanyl-D-alanine carboxypeptidase (EC 3.4.17.8), encoded by MetaCyc_GI6E_1399_MONOMER. KEGG R08850.
- UDP-N-acetylmuramoyl-L-alanyl-D-glutamyl-6-carboxy-L-lysyl-D-alanyl-D-alanine + trans,octacis-decaprenyl phosphate <-> N-acetylmuramoyl-pentapeptide-diphospho-decaprenol + UMP(2-) in the intracellular. MNXR62269_i (EC 2.7.8.-), encoded by MetaCyc_GI6E_907_MONOMER.
- H(+) + N-acetylglucosamine--N-acetylmuramyl-(pentapeptide) pyrophosphoryl-decaprenol + UDP <-> N-acetylmuramoyl-pentapeptide-diphospho-decaprenol + UDP-N-acetyl-alpha-D-glucosamine(2-) in the intracellular. MNXR62270_i (EC 2.4.1.227), encoded by MetaCyc_GI6E_910_MONOMER.
- H(+) + N-acetylmuramoyl-L-alanyl-D-glutamyl-L-lysyl-D-alanine-diphosphoundecaprenyl-N-acetylglucosamine + UDP <-> N-acetylmuramoyl-L-alanyl-γ-D-glutamyl-L-lysyl- D-alanyl-diphosphoundecaprenol + UDP-N-acetyl-alpha-D-glucosamine(2-) in the intracellular. MNXR62354_i (EC 2.4.1.227), encoded by MetaCyc_GI6E_910_MONOMER.
- ditrans,octacis-undecaprenyl phosphate + UDP-N-acetylmuramoyl-L-alanyl-γ-D-glutamyl-L-lysyl-D-alanine <-> N-acetylmuramoyl-L-alanyl-γ-D-glutamyl-L-lysyl- D-alanyl-diphosphoundecaprenol + UMP(2-) in the intracellular. MNXR37391_i (EC 2.7.8.13), encoded by MetaCyc_GI6E_907_MONOMER.
- UMP(2-) + H2O <-> uridine + phosphate in the intracellular. RXN-14025, encoded by MetaCyc_GI6E_2558_MONOMER.
- UDP-N-acetylmuramoyl-L-alanyl-gamma-D-glutamyl-L-lysyl-D-alanyl-D-alanine(3-) + ditrans,octacis-undecaprenyl phosphate <-> undecaprenyldiphosphonato-N-acetylmuramoyl-L-alanyl-D-gamma-glutamyl-L-lysyl-D-alanyl-D-alanine + UMP(2-) in the intracellular. MNXR36198_i (EC 2.7.8.13), encoded by MetaCyc_GI6E_907_MONOMER.
- a peptidoglycan dimer (meso-diaminopimelate containing) + 2 H2O <-> a peptidoglycan with D,D cross-links (meso-diaminopimelate containing) + 2 D-alanine zwitterion + Undecaprenyl diphosphate in the intracellular. MNXR62348_i (EC 3.4.16.4), encoded by MetaCyc_GI6E_838_MONOMER or MetaCyc_GI6E_1399_MONOMER.
- H(+) + a peptidoglycan with D,D cross-link (E. faecium) + 4 D-alanine zwitterion + Undecaprenyl diphosphate <-> 2 a peptidoglycan dimer (E. faeciums) + 3 H2O in the intracellular. MNXR62358_i (EC 3.4.16.4), encoded by MetaCyc_GI6E_838_MONOMER or MetaCyc_GI6E_1399_MONOMER.
- H(+) + a peptidoglycan dimer (E. faeciums) + Undecaprenyl diphosphate <-> 2 N-acetylmuramoyl-L-alanyl-D-isoglutaminyl-N-(β-D-asparaginyl)-L-lysyl-D-alanyl-D-alanine-diphosphoundecaprenyl-N-acetylglucosamine in the intracellular. MNXR62357_i (EC 2.4.1.129), encoded by MetaCyc_GI6E_904_MONOMER.
- H(+) + diphosphate(3-) + N-acetylmuramoyl-L-alanyl-D-isoglutaminyl-N-(β-D-asparaginyl)-L-lysyl-D-alanyl-D-alanine-diphosphoundecaprenyl-N-acetylglucosamine + AMP <-> N-acetylmuramoyl-L-alanyl-D-isoglutaminyl-N-(β-D-asparatyl)-L-lysyl-D-alanyl-D-alanine-diphosphoundecaprenyl-N-acetylglucosamine + NH4(+) + ATP in the intracellular. MNXR21397_i (EC 6.3.1.-), encoded by MetaCyc_GI6E_744_MONOMER.
- 4 H(+) + H2O + 4 porphobilinogen(1-) <-> 4 H(+) + 4 NH4(+) + hydroxymethylbilane in the intracellular. MNXR37222_i (EC 2.5.1.61), encoded by MetaCyc_GI6E_498_MONOMER.
- H2O + uroporphyrinogen III(8-) <-> hydroxymethylbilane in the intracellular. MNXR32575_i (EC 4.2.1.75), encoded by MetaCyc_GI6E_497_MONOMER.
- NH4(+) + hydrogen peroxide + pyruvate <-> D-alanine zwitterion + H2O + dioxygen in the intracellular. D-alanine:oxygen oxidoreductase (deaminating) (EC 1.4.3.19, 1.4.3.3), no gene assigned. KEGG R05861.
- H(+) + a peptidoglycan with D,D cross-link (S. aureus) + 4 D-alanine zwitterion + Undecaprenyl diphosphate <-> 2 a peptidoglycan dimer (S. aureus) + 3 H2O in the intracellular. MNXR62278_i (EC 3.4.16.4), encoded by MetaCyc_GI6E_838_MONOMER or MetaCyc_GI6E_1399_MONOMER.
- H(+) + a peptidoglycan dimer (S. aureus) + Undecaprenyl diphosphate <-> 2 undecaprenyldiphospho-N-acetyl-(N-acetylglucosaminyl)muramoyl-L-alanyl-D-isoglutaminyl-(glycyl)5-L-lysyl-D-alanyl-D-alanine in the intracellular. MNXR62347_i (EC 2.4.1.129), encoded by MetaCyc_GI6E_904_MONOMER.
- D-alanine zwitterion + UDP-N-acetylmuramoyl-L-alanyl-γ-D-glutamyl-L-lysyl-D-alanine <-> UDP-N-acetylmuramoyl-L-alanyl-gamma-D-glutamyl-L-lysyl-D-alanyl-D-alanine(3-) + H2O in the intracellular. MNXR35070_i (EC 3.4.17.14), encoded by MetaCyc_GI6E_1399_MONOMER.
- H(+) + UDP-N-acetylmuramoyl-L-alanyl-gamma-D-glutamyl-L-lysyl-D-alanyl-D-alanine(3-) + ADP + phosphate <-> ATP + D-alanyl-D-alanine + UDP-N-acetylmuramoyl-L-alanyl-D-gamma-glutamyl-L-lysine(3-) in the intracellular. MNXR26369_i (EC 6.3.2.10), encoded by MetaCyc_GI6E_906_MONOMER.
- H2O + D-alanyl-D-alanine <-> 2 D-alanine zwitterion in the intracellular. D-Ala-D-Ala dipeptidase (EC 3.4.13.22, 3.4.17.14), encoded by MetaCyc_GI6E_1181_MONOMER. KEGG R07651.